A KEGG organism pathway
Organism: Dickeya ananatis (Prokaryotes > Bacteria > Enterobacteria > Dickeya)
Genes are placed on KEGG's reference pathway by orthology. The organism may not use every step.
Only part of this genome's gene assignments is listed here.

Reactions
  2-[(2-Aminoethylcarbamoyl)methyl]-2-hydroxybutanedioate => 2-[(L-Alanin-3-ylcarbamoyl)methyl]-3-(2-aminoethylcarbamoyl)-2-hydroxypropanoate. ATP + 2-[(2-Aminoethylcarbamoyl)methyl]-2-hydroxybutanedioate + L-2,3-Diaminopropanoate <=> AMP + Diphosphate + 2-[(L-Alanin-3-ylcarbamoyl)methyl]-3-(2-aminoethylcarbamoyl)-2-hydroxypropanoate (R12311, EC 6.3.2.55). Catalysed by 2-[(L-alanin-3-ylcarbamoyl)methyl]-3-(2-aminoethylcarbamoyl)-2-hydroxypropanoate/diaminobutyryl-citryl-ethanolamine synthase: V6C41_16010.
  Links L-Aspartate 4-semialdehyde and L-2,4-Diaminobutanoate. L-Glutamate + L-Aspartate 4-semialdehyde <=> 2-Oxoglutarate + L-2,4-Diaminobutanoate (R06977, EC 2.6.1.76). Catalysed by diaminobutyrate-2-oxoglutarate transaminase: V6C41_15980.

Other genes on the map
  V6C41_16020: IucA/IucC family protein [K23375; EC 6.3.2.56, 6.3.2.-]

The pathway described above: Biosynthesis of various siderophores - Dickeya ananatis
KEGG pathway dad00975
Class: Metabolism > Biosynthesis of other secondary metabolites

Modules complete in this genome
  Achromobactin biosynthesis, serine + citrate => achromobactin (M01058)
